Organism: Spirodela polyrhiza
Source: MapMan bin assignment (PLAZA 5.0)

Aspartate oxidase (1):
Spipo14G0033800

Quinolinate phosphoribosyl transferase (1):
Spipo1G0052700

MapMan bin: Coenzyme metabolism > NAD/NADP biosynthesis > de-novo pathway
Identifier: 7.9.1
Parent bin: Coenzyme metabolism > NAD/NADP biosynthesis
Child terms with annotated genes: Coenzyme metabolism > NAD/NADP biosynthesis > de-novo pathway > aspartate oxidase (1); Coenzyme metabolism > NAD/NADP biosynthesis > de-novo pathway > quinolinate phosphoribosyl transferase (1)
